A KEGG organism pathway
Organism: Aminirod propionatiphilus (Prokaryotes > Bacteria > Synergistota > Aminirod)
Projected from a reference pathway through KEGG orthologs, so not all of it need apply to this organism.

Reaction sequence 1
Step 1: 5-(2-Hydroxyethyl)-4-methylthiazole => 4-Methyl-5-(2-phosphooxyethyl)thiazole. ATP + 5-(2-Hydroxyethyl)-4-methylthiazole <=> ADP + 4-Methyl-5-(2-phosphooxyethyl)thiazole (R04448, EC 2.7.1.50). Catalysed by hydroxyethylthiazole kinase: KIH16_13375.
Step 2: New starting compound: 4-Amino-5-hydroxymethyl-2-methylpyrimidine => 4-Amino-2-methyl-5-(phosphooxymethyl)pyrimidine. ATP + 4-Amino-5-hydroxymethyl-2-methylpyrimidine <=> ADP + 4-Amino-2-methyl-5-(phosphooxymethyl)pyrimidine (R03471, EC 2.7.1.49). Catalysed by hydroxymethylpyrimidine/phosphomethylpyrimidine kinase: thiD (KIH16_13380).
Step 3: 4-Amino-2-methyl-5-(phosphooxymethyl)pyrimidine => 4-Amino-5-hydroxymethyl-2-methylpyrimidine diphosphate. ATP + 4-Amino-2-methyl-5-(phosphooxymethyl)pyrimidine <=> ADP + 4-Amino-5-hydroxymethyl-2-methylpyrimidine diphosphate (R04509, EC 2.7.4.7). Catalysed by hydroxymethylpyrimidine/phosphomethylpyrimidine kinase: thiD.
Step 4: 4-Amino-5-hydroxymethyl-2-methylpyrimidine diphosphate + 4-Methyl-5-(2-phosphooxyethyl)thiazole => Thiamin monophosphate. 4-Amino-5-hydroxymethyl-2-methylpyrimidine diphosphate + 4-Methyl-5-(2-phosphooxyethyl)thiazole <=> Diphosphate + Thiamin monophosphate (R03223, EC 2.5.1.3). Catalysed by thiamine-phosphate pyrophosphorylase: thiE (KIH16_13370).

Further reactions
L-Tyrosine => Iminoglycine. L-Tyrosine + S-Adenosyl-L-methionine + Reduced acceptor <=> Iminoglycine + 4-Cresol + 5'-Deoxyadenosine + L-Methionine + Acceptor (R10246, EC 4.1.99.19). Catalysed by 2-iminoacetate synthase: hydG (KIH16_00220).
4-Amino-5-hydroxymethyl-2-methylpyrimidine diphosphate + 2-(2-Carboxy-4-methylthiazol-5-yl)ethyl phosphate => Thiamin monophosphate. 4-Amino-5-hydroxymethyl-2-methylpyrimidine diphosphate + 2-(2-Carboxy-4-methylthiazol-5-yl)ethyl phosphate <=> Thiamin monophosphate + Diphosphate + CO2 (R10712, EC 2.5.1.3). Catalysed by thiamine-phosphate pyrophosphorylase: thiE.
Thiamin monophosphate => Thiamine. Thiamin monophosphate + H2O <=> Thiamine + Orthophosphate (R02135, EC 3.1.3.1, 3.1.3.100). Catalysed by alkaline phosphatase: KIH16_10580; ribosome biogenesis GTPase / thiamine phosphate phosphatase: rsgA (KIH16_05400).
Thiamine => Thiamin diphosphate. ATP + Thiamine <=> AMP + Thiamin diphosphate (R00619, EC 2.7.6.2). Catalysed by thiamine pyrophosphokinase: KIH16_06725.
Thiamin diphosphate => Thiamin monophosphate. Thiamin diphosphate + H2O <=> Thiamin monophosphate + Orthophosphate (R00615, EC 3.6.1.15, 3.6.1.-). Catalysed by nucleoside-triphosphatase: KIH16_10240; ribosome biogenesis GTPase / thiamine phosphate phosphatase: rsgA.
Thiamin diphosphate => Thiamin triphosphate. Thiamin diphosphate + ADP <=> Thiamin triphosphate + AMP (R11319, EC 2.7.4.3). Catalysed by adenylate kinase: KIH16_08870.
D-Glyceraldehyde 3-phosphate + Pyruvate => 1-Deoxy-D-xylulose 5-phosphate. Pyruvate + D-Glyceraldehyde 3-phosphate <=> 1-Deoxy-D-xylulose 5-phosphate + CO2 (R05636, EC 2.2.1.7). Catalysed by 1-deoxy-D-xylulose-5-phosphate synthase: dxs (KIH16_06705).
[Enzyme]-cysteine + L-Cysteine => [Enzyme]-S-sulfanylcysteine. [Enzyme]-cysteine + L-Cysteine <=> [Enzyme]-S-sulfanylcysteine + L-Alanine (R07460, EC 2.8.1.7). Catalysed by cysteine desulfurase: nifS (KIH16_12505).

This pathway is Thiamine metabolism - Aminirod propionatiphilus.
KEGG pathway aprp00730
Class: Metabolism > Metabolism of cofactors and vitamins

Modules complete in this genome
Thiamine salvage pathway, HMP/HET => TMP (M00899)
